Phenylalanine, tyrosine and tryptophan biosynthesis in Heterocephalus glaber
Subsystem of 10181 (GEMsforTrophicLevels), a genome-scale metabolic model of Heterocephalus glaber. It holds 160 reactions and 170 genes.

1. HMR_3743, EC 2.3.1.13
   CoA + H+ + N-arachidonoylglycine ⇌ arachidonyl-CoA + glycine  (mitochondria)
   Genes: LOC101711412
   Evidence: PMID 10903396, 10079066

2. HMR_3940, EC 1.14.16.1
   O2 + phenylalanine + tetrahydrobiopterin → dihydrobiopterin + H2O + tyrosine  (cytosol)
   Genes: Pah
   Evidence: PMID 3298976, 4074362

3. L-Tyrosine, Tetrahydrobiopterin:Oxygen Oxidoreductase (3-Hydroxylating) (HMR_6728), EC 1.14.16.2
   O2 + tetrahydrobiopterin + tyrosine → dihydrobiopterin + H2O + L-dopa  (cytosol)
   Genes: Th

4. HMR_6730, EC 2.1.1.6
   L-dopa + SAM → 3-O-methyldopa + H+ + SAH  (cytosol)
   Genes: Comt or Lrrc51 or Tomt
   Evidence: PMID 12075857

5. HMR_6731, EC 4.1.1.28
   H+ + L-dopa → CO2 + dopamine  (cytosol)
   Genes: Ddc

6. HMR_6734
   H2O + salsolinol ⇌ acetaldehyde + dopamine  (cytosol)
   Evidence: PMID 8891913, 10556560

7. HMR_6765
   3-methoxytyramine + acetaldehyde ⇌ H2O + N-methylsalsolinol  (cytosol)
   Evidence: PMID 8891913, 10556560

8. HMR_6738
   H2O + salsolinol-1-carboxylate ⇌ dopamine + pyruvate  (cytosol)
   Evidence: PMID 10556560, 8891914

9. HMR_6741, EC 1.14.17.1
   ascorbate + dopamine + O2 → dehydroascorbic acid + H2O + noradrenaline  (cytosol)
   Genes: Dbh

10. HMR_6742
   4,6,7-trihydroxy-1,2,3,4-tetrahydroisoquinoline + H2O ⇌ formaldehyde + noradrenaline  (cytosol)
   Evidence: PMID 8891913

11. HMR_6712
   1,2,3,4-tetrahydro-beta-carboline + H2O ⇌ formaldehyde + tryptamine  (cytosol)
   Evidence: PMID 8891913

12. HMR_6744
   H+ + H2O + N-methyl-4,6,7-trihydroxy-1,2,3,4-tetrahydroisoquinoline ⇌ adrenaline + formaldehyde  (cytosol)
   Evidence: PMID 8891913

13. HMR_6745, EC 1.4.3.4
   adrenaline + H2O + O2 → 3,4-dihydroxymandelaldehyde + H2O2 + methylamine  (cytosol)
   Genes: Maoa or Maob

14. HMR_6753, EC 1.2.1.5
   3,4-dihydroxymandelaldehyde + H2O + NAD+ → 3,4-dihydroxymandelate + 2 H+ + NADH  (cytosol)
   Genes: ENSHGLG00000005779 or Aldh3b1 or Aldh1a3 or Aldh3b2
   Evidence: PMID 10424772, 11958479, 3466164

15. Catechol O-Methyltransferase (HMR_6755), EC 2.1.1.6
   3,4-dihydroxymandelate + SAM ⇌ H+ + SAH + vanillylmandelate  (cytosol)
   Genes: Comt or Lrrc51 or Tomt

16. HMR_6754, EC 1.2.1.5
   3,4-dihydroxymandelaldehyde + H2O + NADP+ → 3,4-dihydroxymandelate + 2 H+ + NADPH  (cytosol)
   Genes: ENSHGLG00000005779 or Aldh3b1 or Aldh1a3 or Aldh3b2
   Evidence: PMID 11790142, 12604221

17. HMR_6756, EC 1.1.1.1
   3,4-dihydroxymandelaldehyde + H+ + NADH ⇌ 3,4-dihydroxyphenylethyleneglycol + NAD+  (cytosol)
   Genes: LOC101717353 or Adhfe1

18. HMR_6757, EC 2.1.1.6
   3,4-dihydroxyphenylethyleneglycol + SAM → 3-methoxy-4-hydroxyphenylethyleneglycol + H+ + SAH  (cytosol)
   Genes: Comt or Lrrc51 or Tomt

19. HMR_6746, EC 2.1.1.6
   adrenaline + SAM → H+ + L-metanephrine + SAH  (cytosol)
   Genes: Comt or Lrrc51 or Tomt

20. L-Metanephrine:Oxygen Oxidoreductase (Deaminating) (Flavin-Containing) (HMR_6747), EC 1.4.3.4
   H2O + L-metanephrine + O2 → 3-methoxy-4-hydroxyphenylglycolaldehyde + H2O2 + methylamine  (cytosol)
   Genes: Maoa or Maob

21. HMR_6748, EC 1.2.1.5
   3-methoxy-4-hydroxyphenylglycolaldehyde + H2O + NAD+ → 2 H+ + NADH + vanillylmandelate  (cytosol)
   Genes: ENSHGLG00000005779 or Aldh3b1 or Aldh1a3 or Aldh3b2
   Evidence: PMID 17379813, 18621017

22. HMR_6749, EC 1.2.1.5
   3-methoxy-4-hydroxyphenylglycolaldehyde + H2O + NADP+ → 2 H+ + NADPH + vanillylmandelate  (cytosol)
   Genes: ENSHGLG00000005779 or Aldh3b1 or Aldh1a3 or Aldh3b2
   Evidence: PMID 17379813, 18621017

23. HMR_6818
   adrenaline + O2 → adrenochrome + H+ + 2 H2O  (cytosol)

24. HMR_6819, EC 1.6.5.5
   adrenochrome-O-semiquinone + H+ + NADP+ ⇌ adrenochrome + NADPH  (cytosol)
   Genes: Cryz
   Evidence: PMID 9164836

25. HMR_6820, EC 2.5.1.18
   5-S-glutathionyl-adrenochrome hydroquinone ⇌ adrenochrome + GSH  (cytosol)
   Genes: Gsta4 or Gsto1 or Mgst3 or Hpgds or Gstk1 or ENSHGLG00000006348 or ENSHGLG00000007887 or ENSHGLG00000009078 or Mgst1 or Mgst2 or Gstm3 or Gstz1 or LOC101696396 or LOC101719471
   Evidence: PMID 9164836, 9038184

26. HMR_6723, EC 2.5.1.18
   3-hydroxykynurenine-O-beta-D-glucoside + GSH ⇌ glutathionyl-3-hydroxykynurenine glucoside + H2O  (cytosol)
   Genes: Gsta4 or Gsto1 or Mgst3 or Hpgds or Gstk1 or ENSHGLG00000006348 or ENSHGLG00000007887 or ENSHGLG00000009078 or Mgst1 or Mgst2 or Gstm3 or Gstz1 or LOC101696396 or LOC101719471
   Evidence: PMID 10409626

27. HMR_6811, EC 2.5.1.18
   5-S-glutathionyl-dopamine ⇌ dopamine-O-quinone + GSH  (cytosol)
   Genes: Gsta4 or Gsto1 or Mgst3 or Hpgds or Gstk1 or ENSHGLG00000006348 or ENSHGLG00000007887 or ENSHGLG00000009078 or Mgst1 or Mgst2 or Gstm3 or Gstz1 or LOC101696396 or LOC101719471
   Evidence: PMID 9164836, 10903891

28. HMR_6813, EC 1.11.1.7, 1.11.1.8, 1.11.2.2
   dopamine-O-quinone + H2O2 → dopaminochrome + H+ + 2 H2O  (cytosol)
   Genes: Tpo or Prdx6 or Epx or ENSHGLG00000018067 or ENSHGLG00000019104

29. HMR_6814, EC 1.6.5.5
   aminochrome-O-semiquinone + NADP+ ⇌ dopaminochrome + NADPH  (cytosol)
   Genes: Cryz

30. HMR_6815, EC 2.5.1.18
   5-S-glutathionyl-aminochrome reduced ⇌ dopaminochrome + GSH  (cytosol)
   Genes: Gsta4 or Gsto1 or Mgst3 or Hpgds or Gstk1 or ENSHGLG00000006348 or ENSHGLG00000007887 or ENSHGLG00000009078 or Mgst1 or Mgst2 or Gstm3 or Gstz1 or LOC101696396 or LOC101719471
   Evidence: PMID 9503014, 8307579, 9480897, 2034681, 2345169, 8276420, 8473333, 1885604, 7587384, 8617495, 7789971, 9396740, 9417084, 8703034, 9278457, 10783391, 12618591, 12042665, 12720545, 14742434

31. HMR_6817, EC 1.6.5.5
   dopaminochrome + H+ + NADPH ⇌ leukoaminochrome + NADP+  (cytosol)
   Genes: Cryz
   Evidence: PMID 9164836

32. HMR_6824, EC 2.5.1.18
   5-S-glutathionyl-noradrenochrome hydroquinone ⇌ GSH + noradrenochrome  (cytosol)
   Genes: Gsta4 or Gsto1 or Mgst3 or Hpgds or Gstk1 or ENSHGLG00000006348 or ENSHGLG00000007887 or ENSHGLG00000009078 or Mgst1 or Mgst2 or Gstm3 or Gstz1 or LOC101696396 or LOC101719471
   Evidence: PMID 9038184, 9164836

33. HMR_6883, EC 2.5.1.18
   5-S-glutathionyl-L-dopa ⇌ GSH + L-dopaquinone  (cytosol)
   Genes: Gsta4 or Gsto1 or Mgst3 or Hpgds or Gstk1 or ENSHGLG00000006348 or ENSHGLG00000007887 or ENSHGLG00000009078 or Mgst1 or Mgst2 or Gstm3 or Gstz1 or LOC101696396 or LOC101719471
   Evidence: PMID 10903891

34. HMR_6886, EC 2.5.1.18
   5-S-glutathionyl-dopachrome hydroquinone ⇌ GSH + L-dopachrome  (cytosol)
   Genes: Gsta4 or Gsto1 or Mgst3 or Hpgds or Gstk1 or ENSHGLG00000006348 or ENSHGLG00000007887 or ENSHGLG00000009078 or Mgst1 or Mgst2 or Gstm3 or Gstz1 or LOC101696396 or LOC101719471
   Evidence: PMID 10903891

35. HMR 6876 (HMR_6876)
   2-carboxy-2,3-dihydro-5,6-dihydroxyindole + L-dopaquinone ⇌ L-dopa + L-dopachrome  (cytosol)
   Evidence: PMID 11744399

36. HMR_6878
   5-(S-L-cysteinyl)-dopaquinone + L-dopa ⇌ 5-S-cysteinyldopa + L-dopaquinone  (cytosol)
   Evidence: PMID 10903891

37. HMR_6877
   5-S-cysteinyldopa ⇌ cysteine + L-dopaquinone  (cytosol)
   Evidence: PMID 8931873, 8819121

38. HMR_6875
   2-carboxy-2,3-dihydro-5,6-dihydroxyindole + H+ ⇌ L-dopaquinone  (cytosol)
   Evidence: PMID 11744399

39. HMR_6880
   1,4-benzothiazine-O-quinonimine + 5-S-cysteinyldopa ⇌ 3,4-dihydro-1,4-benzothiazine-3-carboxylate + 5-(S-L-cysteinyl)-dopaquinone  (cytosol)
   Evidence: PMID 10490271, 10806337

40. HMR_6881
   3,4-dihydro-1,4-benzothiazine-3-carboxylate → benzothiazine + CO2 + H+  (cytosol)
   Evidence: PMID 10806337, 10490271

41. HMR_6882
   3,5-dihydroxy-3,4-dihydro-1,4-benzothiazine ⇌ benzothiazine + H2O  (cytosol)
   Evidence: PMID 10806337, 10490271

42. HMR_6879
   1,4-benzothiazine-O-quinonimine + H+ + H2O ⇌ 5-(S-L-cysteinyl)-dopaquinone  (cytosol)
   Evidence: PMID 10490271, 10806337

43. HMR_6885, EC 1.6.5.5
   L-dopachrome + NADPH ⇌ dopachrome-O-semiquinone + H+ + NADP+  (cytosol)
   Genes: Cryz
   Evidence: PMID 12582999, 10903891

44. HMR_6888, EC 5.3.3.12
   L-dopachrome → 5,6-dihydroxyindole-2-carboxylate  (cytosol)
   Genes: ENSHGLG00000001562

45. HMR_6889, EC 1.1.3.-, 1.14.18.1
   5,6-dihydroxyindole-2-carboxylate + O2 → 5,6-indolequinone-2-carboxylate + H2O2  (cytosol)
   Genes: Tyr or Tyrp1
   Evidence: PMID 11171088

46. HMR_6823, EC 1.6.5.5
   H+ + NADP+ + noradrenochrome-O-semiquinone ⇌ NADPH + noradrenochrome  (cytosol)
   Genes: Cryz
   Evidence: PMID 9164836

47. HMR_6807
   6,7-dihydroxy-1,2,3,4-tetrahydroisoquinoline + H2O ⇌ dopamine + formaldehyde  (cytosol)
   Evidence: PMID 8891913

48. HMR_6758, EC 1.4.3.4, 1.4.3.6, 1.4.3.21, 1.4.3.22
   dopamine + H2O + O2 → 3,4-dihydroxyphenylacetaldehyde + H+ + H2O2 + NH3  (cytosol)
   Genes: Maoa or Aoc1 or LOC101709673 or Maob

49. HMR_6759, EC 4.2.1.78
   3,4-dihydroxyphenylacetaldehyde + dopamine ⇌ H2O + norlaudanosoline  (cytosol)
   Evidence: PMID 8891913, 10556560

50. HMR_6760, EC 1.2.1.5
   3,4-dihydroxyphenylacetaldehyde + H2O + NAD+ → 3,4-dihydroxyphenylacetate + 2 H+ + NADH  (cytosol)
   Genes: ENSHGLG00000005779 or Aldh3b1 or Aldh1a3 or Aldh3b2

51. HMR_6762, EC 2.1.1.6
   3,4-dihydroxyphenylacetate + SAM → H+ + homovanillate + SAH  (cytosol)
   Genes: Comt or Lrrc51 or Tomt

52. HMR_6761, EC 1.2.1.5
   3,4-dihydroxyphenylacetaldehyde + H2O + NADP+ → 3,4-dihydroxyphenylacetate + 2 H+ + NADPH  (cytosol)
   Genes: ENSHGLG00000005779 or Aldh3b1 or Aldh1a3 or Aldh3b2

53. HMR_6763, EC 2.1.1.6
   dopamine + SAM → 3-methoxytyramine + H+ + SAH  (cytosol)
   Genes: Comt or Lrrc51 or Tomt

54. HMR_6764, EC 1.4.3.4
   3-methoxytyramine + H2O + O2 → 3-methoxy-4-hydroxyphenylacetaldehyde + H+ + H2O2 + NH3  (cytosol)
   Genes: Maoa or Maob

55. HMR_6766, EC 1.2.1.5
   3-methoxy-4-hydroxyphenylacetaldehyde + H2O + NAD+ → 2 H+ + homovanillate + NADH  (cytosol)
   Genes: ENSHGLG00000005779 or Aldh3b1 or Aldh1a3 or Aldh3b2
   Evidence: PMID 17379813, 18621017

56. HMR_6767, EC 1.2.1.5
   3-methoxy-4-hydroxyphenylacetaldehyde + H2O + NADP+ → 2 H+ + homovanillate + NADPH  (cytosol)
   Genes: ENSHGLG00000005779 or Aldh3b1 or Aldh1a3 or Aldh3b2
   Evidence: PMID 1898068

57. HMR_6808, EC 1.11.1.7
   dopamine + H2O2 → dopamine-O-quinone + 2 H2O  (cytosol)
   Genes: Pxdn or Prdx6 or Epx or ENSHGLG00000018067
   Evidence: PMID 9164836

58. HMR_6711, EC 2.1.1.49
   SAM + tryptamine → H+ + N-methyltryptamine + SAH  (cytosol)
   Genes: Inmt

59. HMR_6713, EC 1.4.3.4, 1.4.3.22
   H2O + O2 + tryptamine → H+ + H2O2 + indole-3-acetaldehyde + NH3  (cytosol)
   Genes: Maoa or Aoc1 or Maob

60. HMR_6714, EC 1.2.1.3
   H2O + indole-3-acetaldehyde + NAD+ → 2 H+ + indoleacetate + NADH  (cytosol)
   Genes: ENSHGLG00000003415 or Aldh9a1 or Aldh3a2 or Aldh7a1 or Aldh2

61. HMR_6715, EC 2.1.1.6
   indoleacetate + SAM → methyl-indole-3-acetate + SAH  (cytosol)
   Genes: Comt or Lrrc51 or Tomt
   Evidence: PMID 8527006

62. HMR_6743, EC 2.1.1.28
   noradrenaline + SAM → adrenaline + H+ + SAH  (cytosol)
   Genes: Pnmt

63. HMR_6750, EC 2.1.1.6
   noradrenaline + SAM → H+ + normetanephrine + SAH  (cytosol)
   Genes: Comt or Lrrc51 or Tomt

64. HMR_6751, EC 1.4.3.4
   H2O + normetanephrine + O2 → 3-methoxy-4-hydroxyphenylglycolaldehyde + H+ + H2O2 + NH3  (cytosol)
   Genes: Maoa or Maob

65. HMR_6752, EC 1.4.3.4
   H2O + noradrenaline + O2 → 3,4-dihydroxymandelaldehyde + H+ + H2O2 + NH3  (cytosol)
   Genes: Maoa or Maob

66. HMR_6822
   noradrenaline → 5 H+ + noradrenochrome  (cytosol)

67. L-Tyrosine:Oxygen Oxidoreductase (HMR_6729), EC 1.14.18.1
   2 H+ + O2 + tyrosine → H2O + L-dopa  (cytosol)
   Genes: Tyr

68. HMR_6768, EC 2.6.1.1, 2.6.1.5, 2.6.1.57
   AKG + tyrosine → 4-hydroxyphenylpyruvate + glutamate  (cytosol)
   Genes: Got1 or Got2 or Tat or ENSHGLG00000013715
   Evidence: PMID 15865, 3207426, 4396841, 7719646, 7999802

69. HMR_6771, EC 5.3.2.1
   4-hydroxyphenylpyruvate → 2-hydroxy-3-(4-hydroxyphenyl)propenoate  (cytosol)
   Genes: Mif

70. HMR_6772, EC 1.13.11.27
   4-hydroxyphenylpyruvate + O2 → CO2 + homogentisate  (cytosol)
   Genes: Hpd
   Evidence: PMID 2014797, 3037254, 4627454

71. HMR_6774, EC 1.13.11.5
   homogentisate + O2 → 4-maleylacetoacetate + H+  (cytosol)
   Genes: Hgd
   Evidence: PMID 7705358, 9244427

72. HMR_6776, EC 5.2.1.2
   4-maleylacetoacetate → fumarylacetoacetate  (cytosol)
   Genes: Gstz1

73. HMR_6778, EC 3.7.1.2
   fumarylacetoacetate + H2O → acetoacetate + fumarate + H+  (cytosol)
   Genes: Fah
   Evidence: PMID 8364576

74. (R)-4-Hydroxyphenyllactate Dehydrogenase (HMR_6782), EC 1.1.1.222, 1.1.1.237
   4-hydroxyphenylpyruvate + H+ + NADH → 4-hydroxyphenyllactate + NAD+  (cytosol)

75. HMR_6783
   4-hydroxyphenyllactate → 4-coumarate + H2O  (cytosol)

76. HMR_6784, EC 6.2.1.12
   4-coumarate + ATP + CoA → 4-coumaroyl-CoA + AMP + PPi  (cytosol)

77. HMR 6785 (HMR_6785)
   4-coumaroyl-CoA + CoA + H2O + NAD+ → 4-hydroxybenzoyl-CoA + acetyl-CoA + H+ + NADH  (cytosol)

78. 4-Hydroxybenzoyl Coenzyme A Hydrolase (HMR_6786), EC 3.1.2.23
   4-hydroxybenzoyl-CoA + H2O → 4-hydroxybenzoate + CoA + H+  (cytosol)

79. HMR_4222, EC 2.6.1.7
   4-hydroxy-2-quinolinecarboxylic acid + glutamate + H2O ⇌ AKG + kynurenine  (cytosol)
   Genes: Kyat3 or Aadat or LOC101714047
   Evidence: PMID 10756023

80. HMR_4244, EC 2.6.1.7
   3-hydroxy-L-kynurenine + AKG → 4-(2-amino-3-hydroxyphenyl)-2,4-dioxobutanoate + glutamate  (cytosol)
   Genes: Kyat3 or Aadat or LOC101714047
   Evidence: PMID 1017797

81. HMR_4245
   4-(2-amino-3-hydroxyphenyl)-2,4-dioxobutanoate → H2O + xanthurenate  (cytosol)
   Evidence: PMID 18124509, 6027578

82. HMR_4246, EC 2.6.1.7
   3-hydroxy-L-kynurenine + AKG ⇌ glutamate + H2O + xanthurenate  (cytosol)
   Genes: Kyat3 or Aadat or LOC101714047
   Evidence: PMID 10559215, 8908429

83. HMR_6725, EC 2.6.1.1, 2.6.1.5, 2.6.1.57
   AKG + phenylalanine ⇌ glutamate + phenylpyruvate  (cytosol)
   Genes: Got1 or Got2 or Tat or ENSHGLG00000013715

84. HMR_6726, EC 1.13.11.27
   O2 + phenylpyruvate → 2-hydroxyphenylacetate + CO2  (cytosol)
   Genes: Hpd

85. HMR_6727, EC 5.3.2.1
   phenylpyruvate → 2-hydroxy-3-phenylpropenoate  (cytosol)
   Genes: Mif

86. HMR_4248
   H+ + oxo-xanthurenate ⇌ xanthurenate  (cytosol)
   Evidence: PMID 8986443, 8908429

87. HMR_4220, EC 1.14.13.9
   3-hydroxy-L-kynurenine + H2O + NADP+ ⇌ H+ + kynurenine + NADPH + O2  (cytosol)
   Genes: Kmo

88. HMR_4224, EC 3.7.1.3
   H2O + kynurenine → alanine + anthranilate + H+  (cytosol)
   Genes: Kynu
   Evidence: PMID 12850267, 2243296, 2732805, 377059, 501446, 6027578, 6466295

89. HMR_6720
   2 H+ + kynurenine + UDP-glucuronate → 3-hydroxykynurenine-O-beta-D-glucoside + UDP  (cytosol)

90. HMR_6721, EC 3.5.4.-
   3-hydroxykynurenine-O-beta-D-glucoside + NADH → 4-(2-amino-3-hydroxyphenyl)-4-oxobutanoic acid-O-glucoside + NAD+ + NH3  (cytosol)
   Evidence: PMID 10409626

91. HMR_6770, EC 1.4.3.2
   H2O + O2 + tyrosine → 4-hydroxyphenylpyruvate + H+ + H2O2 + NH3  (cytosol)
   Genes: Il4i1
   Evidence: PMID 15865, 3207426, 4396841, 7719646, 7999802

92. HMR_6787, EC 4.1.1.28
   H+ + tyrosine → CO2 + tyramine  (cytosol)
   Genes: Ddc

93. HMR_6788, EC 2.1.1.49, 2.1.1.6
   SAM + tyramine → H+ + N-methyltyramine + SAH  (cytosol)
   Genes: Inmt or Comt or Lrrc51 or Tomt
   Evidence: PMID 9813302, 10552930

94. HMR_6802, EC 2.1.1.-
   N-methyltyramine + SAM → H+ + hordenine + SAH  (cytosol)

95. HMR_6803, EC 1.14.18.1
   hordenine + O2 → H2O + N,N-dimethyldopaminequinone  (cytosol)
   Genes: Tyr
   Evidence: PMID 10620346

96. HMR_6806
   2 H+ + N,N-dimethylindoliumolate ⇌ N,N-dimethyldopaminequinone  (cytosol)
   Evidence: PMID 10620346

97. HMR_6789, EC 1.4.3.4, 1.4.3.21
   H2O + O2 + tyramine → 4-hydroxyphenylacetaldehyde + H+ + H2O2 + NH3  (cytosol)
   Genes: Maoa or Aoc1 or LOC101709673 or Maob

98. HMR_6790, EC 1.2.1.5
   4-hydroxyphenylacetaldehyde + H2O + NAD+ → 4-hydroxyphenylacetate + 2 H+ + NADH  (cytosol)
   Genes: ENSHGLG00000005779 or Aldh3b1 or Aldh1a3 or Aldh3b2

99. HMR_6792
   4-hydroxy-3-nitrophenylacetate + 2 H+ ⇌ 4-hydroxyphenylacetate + nitrite  (cytosol)
   Evidence: PMID 9586954

100. HMR_6791, EC 1.2.1.5
   4-hydroxyphenylacetaldehyde + H2O + NADP+ → 4-hydroxyphenylacetate + 2 H+ + NADPH  (cytosol)
   Genes: ENSHGLG00000005779 or Aldh3b1 or Aldh1a3 or Aldh3b2

101. L-Tyrosine, L-Dopa:Oxygen Oxidoreductase (HMR_6874), EC 1.14.18.1
   O2 + tyrosine → H2O + L-dopaquinone  (cytosol)
   Genes: Tyr

102. HMR_4225, EC 3.7.1.3
   3-hydroxy-L-kynurenine + H2O → 3-hydroxyanthranilate + alanine  (cytosol)
   Genes: Kynu

103. HMR_4227, EC 1.11.1.6
   2 3-hydroxyanthranilate + 4 O2 → cinnavalininate + 4 H+ + 2 H2O2 + 2 O2-  (cytosol)
   Genes: Cat

104. HMR_4231, EC 4.1.1.45
   2-amino-3-carboxymuconate semialdehyde + H+ → 2-aminomuconate semialdehyde + CO2  (cytosol)
   Genes: ENSHGLG00000009833
   Evidence: PMID 12140278

105. HMR_4232
   2-aminomuconate semialdehyde ⇌ H+ + H2O + picolinic acid  (cytosol)
   Evidence: PMID 9291104

106. HMR_4233, EC 1.2.1.32
   2-aminomuconate semialdehyde + H2O + NAD+ → 2-aminomuconate + 2 H+ + NADH  (cytosol)

107. HMR_4235, EC 1.5.1.-
   2-aminomuconate + H2O + NADPH → 2-oxoadipate + NADP+ + NH3  (cytosol)

108. HMR_4242, EC 1.3.8.6
   glutaryl-CoA + H+ + ubiquinone → CO2 + crotonyl-CoA + ubiquinol  (mitochondria)
   Genes: Gcdh
   Evidence: PMID 3081514

109. HMR_4243, EC 1.3.8.6
   FAD + glutaryl-CoA + H+ → CO2 + crotonyl-CoA + FADH2  (mitochondria)
   Genes: Gcdh

110. HMR_6708
   1-(1,2,3,4,5-pentahydroxypent-1-yl)-1,2,3,4-tetrahydro-beta-carboline-3-carboxylate + H2O ⇌ mannose + tryptophan  (cytosol)
   Evidence: PMID 10493906

111. HMR_4214, EC 1.13.11.11, 1.13.11.52
   O2 + tryptophan → L-formylkynurenine  (cytosol)
   Genes: Ido2 or Ido1 or Tdo2
   Evidence: PMID 10564724, 446865, 7514170

112. HMR_4216, EC 3.5.1.49, 3.5.1.9
   H2O + L-formylkynurenine → formate + H+ + kynurenine  (cytosol)
   Genes: Afmid

113. HMR_4218, EC 3.7.1.3
   H2O + L-formylkynurenine → alanine + formylanthranilate + H+  (cytosol)
   Genes: Kynu
   Evidence: PMID 11354681, 162555, 17334708, 1772066

114. HMR_4219, EC 3.5.1.9
   formylanthranilate + H2O → anthranilate + formate + H+  (cytosol)
   Genes: Afmid
   Evidence: PMID 4140137, 4190298

115. HMR_6707, EC 4.1.1.28
   H+ + tryptophan → CO2 + tryptamine  (cytosol)
   Genes: Ddc

116. HMR_6709
   beta-carboline + 2 H2O ⇌ tryptophan  (cytosol)

117. HMR_6710, EC 2.1.1.-
   beta-carboline + SAM → H+ + harman + SAH  (cytosol)
   Genes: ((Prmt5 or ENSHGLG00000010294) and Prmt1) or Prmt9 or ENSHGLG00000000284 or Mettl21c or Trmt10a or Emg1 or Tfb1m or Trmt13 or Mettl17 or Trmt10b or Ftsj1 or Prmt8 or Rrp8 or Mettl4 or ENSHGLG00000004440 or Trmt9b or Smyd2 or Mettl6 or Nsun3 or Bcdin3d or Tmt1b or Tmt1a or Carm1 or Nsun6 or ENSHGLG00000008265 or ENSHGLG00000008656 or Mrm1 or Prmt3 or Prmt6 or Mrm3 or Fbl or Bud23 or Mettl21a or Eef1akmt2 or Mepce or Mrm2 or Prmt7 or Mettl15 or Tarbp1 or Mettl13 or Vcpkmt or Hemk1 or Kmt5a or Ftsj3 or Ndufaf5 or Setd6 or Coq5 or Cmtr2 or Ehmt1 or LOC101719219 or Eef1akmt3 or Mettl14 or Ece2 or ENSHGLG00000015259 or Tfb2m or ENSHGLG00000015854 or Mettl5 or Nsun7 or Mettl16 or Hemk2 or Comtd1 or Mettl22 or LOC101700171 or Nsun5 or Lcmt1 or Ehmt2 or Trmt10c or Mettl18 or LOC101722002 or Lcmt2
   Evidence: PMID 1528988

118. HMR_6716, EC 1.13.11.52
   5-hydroxy-L-tryptophan + O2 → 5-hydroxy-N-formylkynurenine  (cytosol)
   Genes: Ido2 or Ido1

119. HMR_6717, EC 3.5.1.9
   5-hydroxy-N-formylkynurenine + H2O → 5-hydroxykynurenine + formate + H+  (cytosol)
   Genes: Afmid

120. HMR_6718, EC 4.1.1.28
   5-hydroxykynurenine + H+ → 5-hydroxykynurenamine + CO2  (cytosol)
   Genes: Ddc

121. HMR_6719, EC 1.4.3.4
   5-hydroxykynurenamine + O2 → 4,6-dihydroxyquinoline + H+ + H2O2 + NH3  (cytosol)
   Genes: Maoa or Maob

122. HMR_6735, EC 2.1.1.6
   salsolinol + SAM → H+ + SAH + salsoline  (cytosol)
   Genes: Comt or Lrrc51 or Tomt
   Evidence: PMID 8891913, 10556560

123. HMR_6736, EC 2.1.1.6
   salsolinol + SAM → H+ + N-methylsalsolinol + SAH  (cytosol)
   Genes: Comt or Lrrc51 or Tomt
   Evidence: PMID 10556560, 8891913

124. HMR_6737, EC 2.1.1.-
   salsolinol + SAM → (R)-1,2-dimethyl-5,6-dihydroxy-tetrahydroisoquinoline + H+ + SAH  (cytosol)
   Genes: ((Prmt5 or ENSHGLG00000010294) and Prmt1) or Prmt9 or ENSHGLG00000000284 or Mettl21c or Trmt10a or Emg1 or Tfb1m or Trmt13 or Mettl17 or Trmt10b or Ftsj1 or Prmt8 or Rrp8 or Mettl4 or ENSHGLG00000004440 or Trmt9b or Smyd2 or Mettl6 or Nsun3 or Bcdin3d or Tmt1b or Tmt1a or Carm1 or Nsun6 or ENSHGLG00000008265 or ENSHGLG00000008656 or Mrm1 or Prmt3 or Prmt6 or Mrm3 or Fbl or Bud23 or Mettl21a or Eef1akmt2 or Mepce or Mrm2 or Prmt7 or Mettl15 or Tarbp1 or Mettl13 or Vcpkmt or Hemk1 or Kmt5a or Ftsj3 or Ndufaf5 or Setd6 or Coq5 or Cmtr2 or Ehmt1 or LOC101719219 or Eef1akmt3 or Mettl14 or Ece2 or ENSHGLG00000015259 or Tfb2m or ENSHGLG00000015854 or Mettl5 or Nsun7 or Mettl16 or Hemk2 or Comtd1 or Mettl22 or LOC101700171 or Nsun5 or Lcmt1 or Ehmt2 or Trmt10c or Mettl18 or LOC101722002 or Lcmt2
   Evidence: PMID 11008878

125. HMR_6739, EC 2.1.1.6
   salsolinol-1-carboxylate + SAM → H+ + SAH + salsoline-1-carboxylate  (cytosol)
   Genes: Comt or Lrrc51 or Tomt
   Evidence: PMID 8891913, 10556560

126. HMR_6740, EC 4.1.1.28
   salsolinol-1-carboxylate → 1,2-dehydrosalsolinol + CO2 + 2 H+  (cytosol)
   Genes: Ddc
   Evidence: PMID 10556560, 8891913

127. HMR_6798, EC 2.4.1.17
   3,5,3-triiodo-L-thyronine-beta-D-glucuronoside + H+ + UDP ⇌ triiodothyronine + UDP-glucuronate  (cytosol)
   Genes: LOC101713955 or ENSHGLG00000002754
   Evidence: PMID 7263841, 8405382

128. Thyroxine 5'-Deiodinase (HMR_6826), EC 1.97.1.10, 1.97.1.11
   3,3-diiodo-L-thyronine + iodide + NADP+ ⇌ NADPH + triiodothyronine  (cytosol)
   Genes: Dio1 or ENSHGLG00000013705

129. HMR_6840, EC 1.97.1.10
   3,5-diiodo-L-thyronine + iodide + NADP+ ⇌ NADPH + triiodothyronine  (cytosol)
   Genes: Dio1 or ENSHGLG00000013705

130. L-Thyroxine Iodohydrolase (Reducing) (HMR_6854), EC 1.97.1.10
   iodide + NADP+ + triiodothyronine ⇌ NADPH + thyroxine  (cytosol)
   Genes: Dio1 or ENSHGLG00000013705

131. HMR_6800, EC 2.4.1.17
   3,5,3,5-tetraiodo-L-thyronine-beta-D-glucuronoside + H+ + UDP ⇌ thyroxine + UDP-glucuronate  (cytosol)
   Genes: LOC101713955 or ENSHGLG00000002754
   Evidence: PMID 7263841, 8405382

132. HMR_6828, EC 2.4.1.17
   3,3-diiodo-L-thyronine + UDP-glucuronate → 3,3-diiodo-L-thyronine-beta-D-glucuronoside + H+ + UDP  (cytosol)
   Genes: LOC101713955 or ENSHGLG00000002754
   Evidence: PMID 7263841

133. HMR_6836, EC 2.4.1.17
   3,3,5-triiodo-L-thyronine-beta-D-glucuronoside + H+ + UDP ⇌ reverse triiodthyronine + UDP-glucuronate  (cytosol)
   Genes: LOC101713955 or ENSHGLG00000002754
   Evidence: PMID 1339448, 7263841, 8405382

134. Thyroxine 5'-Deiodinase (HMR_6834), EC 1.97.1.10
   3,3-diiodo-L-thyronine + iodide + NADP+ ⇌ NADPH + reverse triiodthyronine  (cytosol)
   Genes: Dio1 or ENSHGLG00000013705

135. HMR 6838 (HMR_6838), EC 2.8.2.-
   PAPS + reverse triiodthyronine → 3,5,3-triiodothyronine-4-sulfate + H+ + PAP  (cytosol)
   Genes: LOC101714644 or LOC101724519
   Evidence: PMID 10199779, 9463486, 8767510, 11397879, 12039030

136. Steryl-Sulfatase (HMR_6839), EC 3.1.6.2
   3,5,3-triiodothyronine-4-sulfate + H2O → H+ + reverse triiodthyronine + sulfate  (cytosol)
   Genes: Sts
   Evidence: PMID 3988241, 8767510, 2765556, 7263841, 11861502

137. HMR_6842, EC 2.4.1.17
   3,5-diiodo-L-thyronine-beta-D-glucuronoside + H+ + UDP ⇌ 3,5-diiodo-L-thyronine + UDP-glucuronate  (cytosol)
   Genes: LOC101713955 or ENSHGLG00000002754
   Evidence: PMID 3988241, 7263841, 8333863

138. HMR 6844 (HMR_6844), EC 2.8.2.-
   3,5-diiodo-L-thyronine + PAPS → 3,5-diiodo-L-thyronine-4-O-sulfate + H+ + PAP  (cytosol)
   Genes: LOC101714644 or LOC101724519
   Evidence: PMID 10199779, 9463486, 8767510, 11397879, 12039030

139. HMR_6845, EC 3.1.6.2
   3,5-diiodo-L-thyronine-4-O-sulfate + H2O → 3,5-diiodo-L-thyronine + H+ + sulfate  (cytosol)
   Genes: Sts
   Evidence: PMID 3988241, 8767510, 2765556, 7263841, 11861502

140. HMR_6848, EC 1.97.1.10
   3,5-diiodo-L-thyronine + NADPH ⇌ 3-monoiodo-L-thyronine + iodide + NADP+  (cytosol)
   Genes: Dio1 or ENSHGLG00000013705

141. HMR 6850 (HMR_6850), EC 2.8.2.-
   3-monoiodo-L-thyronine + PAPS → 3-monoiodo-L-thyronine-4-O-sulfate + H+ + PAP  (cytosol)
   Genes: LOC101714644 or LOC101724519
   Evidence: PMID 10199779, 9463486, 8767510, 11397879, 12039030

142. HMR_6851, EC 3.1.6.2
   3-monoiodo-L-thyronine-4-O-sulfate + H2O → 3-monoiodo-L-thyronine + H+ + sulfate  (cytosol)
   Genes: Sts
   Evidence: PMID 3988241, 8767510, 2765556, 7263841, 11861502

143. HMR_6830, EC 2.4.1.17
   3,3-diiodo-L-thyronine + UDP-glucuronate → 3,3-diiodo-L-thyronine-beta-D-glucuronoside + H+ + UDP  (endoplasmic reticulum)
   Genes: LOC101713955 or ENSHGLG00000002754
   Evidence: PMID 7263841

144. HMR_6843, EC 2.4.1.17
   3,5-diiodo-L-thyronine + UDP-glucuronate → 3,5-diiodo-L-thyronine-beta-D-glucuronoside + H+ + UDP  (endoplasmic reticulum)
   Genes: LOC101713955 or ENSHGLG00000002754
   Evidence: PMID 3988241, 7263841, 8333863

145. HMR_6849, EC 1.97.1.10
   3,5-diiodo-L-thyronine + NADPH ⇌ 3-monoiodo-L-thyronine + iodide + NADP+  (endoplasmic reticulum)
   Genes: Dio1 or ENSHGLG00000013705

146. HMR_6827, EC 1.97.1.10, 1.97.1.11
   3,3-diiodo-L-thyronine + iodide + NADP+ ⇌ NADPH + triiodothyronine  (endoplasmic reticulum)
   Genes: Dio1 or ENSHGLG00000013705

147. HMR_6799, EC 2.4.1.17
   triiodothyronine + UDP-glucuronate → 3,5,3-triiodo-L-thyronine-beta-D-glucuronoside + H+ + UDP  (endoplasmic reticulum)
   Genes: LOC101713955 or ENSHGLG00000002754
   Evidence: PMID 7263841, 8405382

148. HMR_6841, EC 1.97.1.10
   3,5-diiodo-L-thyronine + iodide + NADP+ ⇌ NADPH + triiodothyronine  (endoplasmic reticulum)
   Genes: Dio1 or ENSHGLG00000013705

149. HMR_6855, EC 1.97.1.10
   iodide + NADP+ + triiodothyronine ⇌ NADPH + thyroxine  (endoplasmic reticulum)
   Genes: Dio1 or ENSHGLG00000013705

150. HMR_6801, EC 2.4.1.17
   thyroxine + UDP-glucuronate → 3,5,3,5-tetraiodo-L-thyronine-beta-D-glucuronoside + H+ + UDP  (endoplasmic reticulum)
   Genes: LOC101713955 or ENSHGLG00000002754
   Evidence: PMID 7263841, 8405382

151. HMR_6835, EC 1.97.1.10
   3,3-diiodo-L-thyronine + iodide + NADP+ ⇌ NADPH + reverse triiodthyronine  (endoplasmic reticulum)
   Genes: Dio1 or ENSHGLG00000013705

152. HMR_6837, EC 2.4.1.17
   reverse triiodthyronine + UDP-glucuronate → 3,3,5-triiodo-L-thyronine-beta-D-glucuronoside + H+ + UDP  (endoplasmic reticulum)
   Genes: LOC101713955 or ENSHGLG00000002754
   Evidence: PMID 1339448, 7263841, 8405382

153. L-Phenylalanine:Oxygen Oxidoreductase (Decarboxylating) (HMR_7628), EC 1.11.1.7
   O2 + phenylalanine → 2-phenylacetamide + CO2 + H2O  (cytosol)
   Genes: Pxdn or Prdx6 or Epx or ENSHGLG00000018067

154. 2-Phenylacetamide Amidohydrolase (HMR_7756), EC 3.5.1.4
   2-phenylacetamide + H2O → H+ + NH3 + phenylacetate  (cytosol)
   Genes: Faah2

155. HMR_8794
   ATP + CoA + phenylacetate → AMP + phenylacetyl-CoA + PPi  (cytosol)

156. HMR_8795
   glutamine + phenylacetyl-CoA → CoA + phenylacetylglutamine  (cytosol)

157. HMR_8796, EC 2.3.1.13
   glycine + phenylacetyl-CoA → CoA + H+ + phenylacetylglycine  (cytosol)
   Genes: LOC101711412

158. HMR_8539, EC 1.14.16.1
   O2 + phenylalanine + tetrahydrobiopterin → 4alpha-hydroxytetrahydrobiopterin + tyrosine  (cytosol)
   Genes: Pah

159. HMR_6829, EC 2.8.2.-
   3,3-diiodo-L-thyronine + PAPS → 3,3-diiodo-L-thyronine-4-O-sulfate + H+ + PAP  (cytosol)
   Genes: LOC101708542 or LOC101703600 or LOC101714644 or ENSHGLG00000003311 or Hs6st3 or Ndst1 or Sult4a1 or Chst10 or Chst7 or Hs6st2 or Hs6st1 or Hs2st1 or Chst8 or Chst9 or Chst6 or Gal3st3 or ENSHGLG00000013674 or LOC101724519 or Ust or Ndst2 or Chst4 or Chst2
   Evidence: PMID 10199779, 9463486, 8767510, 11397879, 12039030

160. HMR_6831, EC 3.1.6.2
   3,3-diiodo-L-thyronine-4-O-sulfate + H2O → 3,3-diiodo-L-thyronine + H+ + sulfate  (cytosol)
   Genes: Sts
   Evidence: PMID 8767510, 2765556, 7263841, 11861502, 3988241

Genes: LOC101711412, Pah, Ido2, Ido1, Tdo2, Afmid, Kynu, Kmo, Kyat3, Aadat, LOC101714047, Cat, ENSHGLG00000009833, Gcdh, Ddc, Prmt5, ENSHGLG00000010294, Prmt1, Prmt9, ENSHGLG00000000284, Mettl21c, Trmt10a, Emg1, Tfb1m, Trmt13, Mettl17, Trmt10b, Ftsj1, Prmt8, Rrp8, Mettl4, ENSHGLG00000004440, Trmt9b, Smyd2, Mettl6, Nsun3, Bcdin3d, Tmt1b, Tmt1a, Carm1, Nsun6, ENSHGLG00000008265, ENSHGLG00000008656, Mrm1, Prmt3, Prmt6, Mrm3, Fbl, Bud23, Mettl21a, Eef1akmt2, Mepce, Mrm2, Prmt7, Mettl15, Tarbp1, Mettl13, Vcpkmt, Hemk1, Kmt5a, Ftsj3, Ndufaf5, Setd6, Coq5, Cmtr2, Ehmt1, LOC101719219, Eef1akmt3, Mettl14, Ece2, ENSHGLG00000015259, Tfb2m, ENSHGLG00000015854, Mettl5, Nsun7, Mettl16, Hemk2, Comtd1, Mettl22, LOC101700171, Nsun5, Lcmt1, Ehmt2, Trmt10c, Mettl18, LOC101722002, Lcmt2, Inmt, Maoa, Aoc1, Maob, ENSHGLG00000003415, Aldh9a1, Aldh3a2, Aldh7a1, Aldh2, Comt, Lrrc51, Tomt, Gsta4, Gsto1, Mgst3, Hpgds, Gstk1, ENSHGLG00000006348, ENSHGLG00000007887, ENSHGLG00000009078, Mgst1, Mgst2, Gstm3, Gstz1, LOC101696396, LOC101719471, Got1, Got2, Tat, ENSHGLG00000013715, Hpd, Mif, Th, Tyr, Dbh, Pnmt, ENSHGLG00000005779, Aldh3b1, Aldh1a3, Aldh3b2, LOC101717353, Adhfe1, LOC101709673, Il4i1, Hgd, Fah, LOC101713955, ENSHGLG00000002754, Pxdn, Prdx6, Epx, ENSHGLG00000018067, Tpo, ENSHGLG00000019104, Cryz, Dio1, ENSHGLG00000013705, LOC101708542, LOC101703600, LOC101714644, ENSHGLG00000003311, Hs6st3, Ndst1, Sult4a1, Chst10, Chst7, Hs6st2, Hs6st1, Hs2st1, Chst8, Chst9, Chst6, Gal3st3, ENSHGLG00000013674, LOC101724519, Ust, Ndst2, Chst4, Chst2, Sts, ENSHGLG00000001562, Tyrp1, Faah2